EMBL GEMs Acholeplasma palmae J233: Pyruvate metabolism
Organism: Acholeplasma palmae J233
9 reactions and 7 genes.
The model file names no subsystems; reactions are grouped by the subsystem or pathway that their identifiers have in BiGG, VMH, KEGG or MetaCyc, so a group may be only a fragment of its pathway.

1. Acetate kinase, EC 2.7.2.15
   Acetate + ATP <=> Acetyl phosphate + ADP  (cytosol)
   Genes: WP_030003524.1

2. Phosphotransacetylase, EC 2.3.1.8
   Acetyl-CoA + Phosphate <=> Acetyl phosphate + CoA  (cytosol)

3. Aldose reductase (acetol)
   Acetol + H+ + NADPH => (S)-Propane-1,2-diol + NADP+  (cytosol)

4. Lactate racemase, EC 5.1.2.1
   L-Lactate <=> D-Lactate  (cytosol)

5. Sodium transport out via ABC system, EC 3.6.3.15, 3.6.3.7
   ATP [cytosol] + H2O [cytosol] + Sodium [cytosol] => ADP [cytosol] + H+ [cytosol] + Phosphate [cytosol] + Sodium [extracellular space]
   Genes: WP_026660266.1 and WP_026660275.1

6. Pyruvate formate lyase, EC 2.3.1.54
   CoA + Pyruvate => Acetyl-CoA + Formate  (cytosol)
   Genes: WP_030003849.1 or (WP_030003848.1 and WP_030003849.1)

7. Acetaldehyde dehydrogenase (acetylating), EC 1.2.1.10
   Acetaldehyde + CoA + NAD+ <=> Acetyl-CoA + H+ + NADH  (cytosol)
   Genes: WP_026658292.1

8. Alcohol dehydrogenase  reverse rxn  acetaldehyde   ethanol, EC 1.1.1.71
   Acetaldehyde + H+ + NADH => Ethanol + NAD+  (cytosol)
   Genes: WP_026655183.1

9. Alcohol dehydrogenase (ethanol), EC 1.1.1.71
   Ethanol + NAD+ <=> Acetaldehyde + H+ + NADH  (cytosol)
   Genes: WP_026655183.1